Phosphatidylserine biosynthesis in Ibidorhyncha struthersii

Class: Phospholipid metabolism. Proteins placed by automatic annotation (unreviewed entries).

Member: L-serine-phosphatidylethanolamine phosphatidyltransferase (EC 2.7.8.29). Genes: Ptdss1_0 (IBISTR_R11588, A0A7K7TWZ6)
  a 1,2-diacyl-sn-glycero-3-phosphoethanolamine + L-serine = a 1,2-diacyl-sn-glycero-3-phospho-L-serine + ethanolamine [RHEA:27606]
  1-(1Z-octadecenyl)-2-(4Z,7Z,10Z,13Z,16Z,19Z-docosahexaenoyl)-sn-glycero-3-phosphoethanolamine + L-serine = 1-(1Z-octadecenyl)-2-(4Z,7Z,10Z,13Z,16Z,19Z-docosahexaenoyl)-sn-glycero-3-phospho-L-serine + ethanolamine [RHEA:41496]
  1-octadecanoyl-2-(9Z-octadecenoyl)-sn-glycero-3-phosphoethanolamine + L-serine = 1-octadecanoyl-2-(9Z-octadecenoyl)-sn-glycero-3-phospho-L-serine + ethanolamine [RHEA:40795]
  1-(1Z-octadecenyl)-2-(9Z-octadecenoyl)-sn-glycero-3-phosphoethanolamine + L-serine = 1-(1Z-octadecenyl)-2-(9Z-octadecenoyl)-sn-glycero-3-phospho-L-serine + ethanolamine [RHEA:41600]
  1-hexadecanoyl-2-(9Z-octadecenoyl)-sn-glycero-3-phosphoethanolamine + L-serine = 1-hexadecanoyl-2-(9Z-octadecenoyl)-sn-glycero-3-phospho-L-serine + ethanolamine [RHEA:41484]
  1-hexadecanoyl-2-(4Z,7Z,10Z,13Z,16Z,19Z-docosahexaenoyl)-sn-glycero-3-phosphoethanolamine + L-serine = 1-hexadecanoyl-2-(4Z,7Z,10Z,13Z,16Z,19Z-docosahexaenoyl)-sn-glycero-3-phosphoserine + ethanolamine [RHEA:41488]
  1-(1Z-octadecenyl)-2-(5Z,8Z,11Z,14Z- eicosatetraenoyl)-sn-glycero-3-phosphoethanolamine + L-serine = 1-(1Z-octadecenyl)-2-(5Z,8Z,11Z,14Z-eicosatetraenoyl)-sn-glycero-3-phospho-L-serine + ethanolamine [RHEA:41604]
  1-octadecanoyl-2-(4Z,7Z,10Z,13Z,16Z,19Z-docosahexaenoyl)-sn-glycero-3-phosphoethanolamine + L-serine = 1-octadecanoyl-2-(4Z,7Z,10Z,13Z,16Z,19Z-docosahexaenoyl)-sn-glycero-3-phosphoserine + ethanolamine [RHEA:41492]
  1-octadecanoyl-2-(5Z,8Z,11Z,14Z)-eicosatetraenoyl-sn-glycero-3-phosphoethanolamine + L-serine = 1-octadecanoyl-2-(5Z,8Z,11Z,14Z)-eicosatetraenoyl-sn-glycero-3-phosphoserine + ethanolamine [RHEA:41500]
Member: L-serine-phosphatidylethanolamine phosphatidyltransferase (EC 2.7.8.29). Genes: Ptdss1_1 (IBISTR_R12149, A0A7K7U9X8)
  a 1,2-diacyl-sn-glycero-3-phosphoethanolamine + L-serine = a 1,2-diacyl-sn-glycero-3-phospho-L-serine + ethanolamine [RHEA:27606]
  a 1,2-diacyl-sn-glycero-3-phosphocholine + L-serine = a 1,2-diacyl-sn-glycero-3-phospho-L-serine + choline [RHEA:45088]
